# DNA replication - Utexia brackfieldae
KEGG pathway ubr03030
Organism: Utexia brackfieldae (Prokaryotes > Bacteria > other Gammaproteobacteria > Utexia)
Genes are placed on KEGG's reference pathway by orthology. The organism may not use every step.
Only part of this genome's gene assignments is listed here.
Class: Genetic Information Processing > Replication and repair

Genes:
ligA (RHO15_08140): DNA ligase (NAD+) [K01972; EC 6.5.1.2]
dnaG (RHO15_00230): DNA primase [K02316; EC 2.7.7.101]
polA (RHO15_01220): DNA polymerase I [K02335; EC 2.7.7.7]
dnaE (RHO15_00565): DNA polymerase III subunit alpha [K02337; EC 2.7.7.7]
dnaN (RHO15_00010): DNA polymerase III subunit beta [K02338; EC 2.7.7.7]
holA (RHO15_09210): DNA polymerase III subunit delta [K02340; EC 2.7.7.7]
holB (RHO15_03785): DNA polymerase III subunit delta' [K02341; EC 2.7.7.7]
dnaQ (RHO15_08820): DNA polymerase III subunit epsilon [K02342; EC 2.7.7.7]
dnaX (RHO15_06340): DNA polymerase III subunit gamma/tau [K02343; EC 2.7.7.7]
rnhA (RHO15_08825): ribonuclease HI [K03469; EC 3.1.26.4]
rnhB (RHO15_01640): ribonuclease HII [K03470; EC 3.1.26.4]
